Organism: Lutibacter oricola. Proteins placed by automatic annotation (unreviewed entries).

Sub-pathway: CDP-diacylglycerol from sn-glycerol 3-phosphate
Step 3 of 3: phosphatidate cytidylyltransferase (EC 2.7.7.41). Genes: SAMN05444411_103201 (A0A1H2ZBM8)
  a 1,2-diacyl-sn-glycero-3-phosphate + CTP + H(+) = a CDP-1,2-diacyl-sn-glycerol + diphosphate [RHEA:16229]

Pathway: CDP-diacylglycerol biosynthesis (phospholipid metabolism) in Lutibacter oricola.
